Organism: Prunus mume
Source: PlantRegMap
Method: promoter motif matches that lie in conserved elements or pass the FunTFBS conservation filter

Targets with a functional binding site (FunTFBS) (17):
LOC103337694, LOC103342166, LOC103339483, LOC103335844, LOC103334679, LOC103319650, LOC103341090, LOC103320003, LOC103333419, LOC103324424, LOC103319860, LOC103338029, LOC103324426, LOC103325402, LOC107880144, LOC103320868, LOC103324261

Targets with a motif in a conserved element (87):
LOC103341184, LOC103325865, LOC103335521, LOC103341999, trnG-GCC, LOC103339154, LOC103343955, LOC103330816, LOC103337871, LOC103332034, LOC103334682, LOC103342799, LOC103329756, LOC103327287, LOC103340231, LOC103324629, LOC103324280, LOC103322428, LOC103329748, LOC103333772, LOC103337671, LOC103335737, LOC103343523, LOC103324255, LOC103319111,
LOC103325363, LOC103333364, LOC103327732, LOC103337951, LOC103333600, LOC103337444, LOC103338435, LOC103338063, psbN, LOC103323137, LOC103335139, LOC103330086, LOC103340742, LOC103329395, LOC103322512, LOC103333734, LOC103344065, psbT, LOC103324836, LOC103334860, LOC103330374, LOC103340181, LOC103338900, LOC103336186, LOC103330017,
LOC103340633, LOC103337667, LOC103328825, LOC103338886, LOC103320117, LOC103322430, TRNAA-UGC, LOC103339539, LOC103323486, psbH, LOC103325180, LOC103339982, LOC103331712, LOC103334683, LOC103331242, LOC103335501, LOC103320075, LOC103324899, LOC103342529, LOC103344582, petB, LOC103333278, LOC103329564, rps3, LOC103338230,
LOC107881478, LOC103334303, LOC103323408, LOC103343208, LOC103341581, trnS-GCU, LOC103338193, LOC103340044, LOC103343355, LOC103319073, LOC103325092, LOC103319284

Regulon: LOC103337527 targets
Product: putative WRKY transcription factor 7
